Aromatic amino acid biosynthesis in Microvirga ossetica V53m

Genome GCF_002741015.1 (Alphaproteobacteria); 17 of 23 orthologous groups present.

- AroG2, 3-deoxy-D-arabino-heptulosonate 7-phosphate (DAHP) synthase (COG3200; EC 2.5.1.54): BB934_RS04190 (WP_099508501.1, 461 aa)
  D-erythrose 4-phosphate + phosphoenolpyruvate + H2O = 7-phospho-2-dehydro-3-deoxy-D-arabino-heptonate + phosphate
- AroB, 3-dehydroquinate synthetase (COG0337; EC 4.2.3.4): BB934_RS14615 (WP_099510275.1, 382 aa)
  7-phospho-2-dehydro-3-deoxy-D-arabino-heptonate = 3-dehydroquinate + phosphate
- AroQ, 3-dehydroquinate dehydratase (COG0757; EC 4.2.1.10): BB934_RS01670 (WP_099508084.1, 155 aa), BB934_RS22375 (WP_099511605.1, 151 aa), BB934_RS25255 (WP_099512145.1, 150 aa)
  3-dehydroquinate = 3-dehydroshikimate + H2O
- AroE, Shikimate 5-dehydrogenase (COG0169; EC 1.1.1.25): BB934_RS12895 (WP_099509987.1, 282 aa), BB934_RS22385 (WP_237050052.1, 322 aa), BB934_RS25250 (WP_099512144.1, 300 aa)
  shikimate + NADP(+) = 3-dehydroshikimate + NADPH + H(+)
- AroK, Shikimate kinase (COG0703; EC 2.7.1.71): BB934_RS14620 (WP_099510276.1, 210 aa)
  shikimate + ATP = 3-phosphoshikimate + ADP + H(+)
- AroA, 5-enolpyruvylshikimate-3-phosphate synthase (COG0128; EC 2.5.1.19): BB934_RS17420 (WP_099510768.1, 449 aa)
  3-phosphoshikimate + phosphoenolpyruvate = 5-O-(1-carboxyvinyl)-3-phosphoshikimate + phosphate
- AroC, Chorismate synthase (COG0082; EC 4.2.3.5): BB934_RS05595 (WP_099508746.1, 371 aa)
  5-O-(1-carboxyvinyl)-3-phosphoshikimate = chorismate + phosphate
- PheA, Chorismate mutase (COG1605; EC 5.4.99.5): BB934_RS14650 (WP_099510281.1, 279 aa)
  chorismate = prephenate
- PheA2, Prephenate dehydratase (COG0077; EC 4.2.1.51): BB934_RS17720 (WP_099510818.1, 285 aa)
  prephenate + H(+) = 3-phenylpyruvate + CO2 + H2O
- TyrA, Prephenate dehydrogenase (COG0287; EC 1.3.1.12): BB934_RS14660 (WP_099510283.1, 316 aa)
  prephenate + NAD(+) = 3-(4-hydroxyphenyl)pyruvate + CO2 + NADH
- TrpE, Anthranilate/para-aminobenzoate synthases component I (COG0147): BB934_RS27575 (WP_099512529.1, 506 aa)
- PabA, Anthranilate/para-aminobenzoate synthase component II (glutamine amidotransferase) (COG0512): BB934_RS27570 (WP_099512528.1, 209 aa)
- TrpD, Anthranilate phosphoribosyltransferase glycosyltransferase domain (COG0547; EC 2.4.2.18): BB934_RS27565 (WP_099512527.1, 337 aa)
  N-(5-phospho-beta-D-ribosyl)anthranilate + diphosphate = 5-phospho-alpha-D-ribose 1-diphosphate + anthranilate
- TrpF, Phosphoribosylanthranilate isomerase (COG0135; EC 5.3.1.24): BB934_RS11475 (WP_099509749.1, 220 aa)
  N-(5-phospho-beta-D-ribosyl)anthranilate = 1-(2-carboxyphenylamino)-1-deoxy-D-ribulose 5-phosphate
- TrpC, Indole-3-glycerol phosphate synthase (COG0134; EC 4.1.1.48): BB934_RS27560 (WP_099512526.1, 266 aa)
  1-(2-carboxyphenylamino)-1-deoxy-D-ribulose 5-phosphate + H(+) = (1S,2R)-1-C-(indol-3-yl)glycerol 3-phosphate + CO2 + H2O
- TrpA, Tryptophan synthase alpha chain (COG0159; EC 4.2.1.20): BB934_RS11465 (WP_099509747.1, 279 aa)
  (1S,2R)-1-C-(indol-3-yl)glycerol 3-phosphate + L-serine = D-glyceraldehyde 3-phosphate + L-tryptophan + H2O
- TrpB, Tryptophan synthase beta chain (COG0133; EC 4.2.1.20): BB934_RS11470 (WP_099509748.1, 406 aa)
  (1S,2R)-1-C-(indol-3-yl)glycerol 3-phosphate + L-serine = D-glyceraldehyde 3-phosphate + L-tryptophan + H2O
Not found in this genome: AroGA (COG2876), AroG1 (COG0722), AroD (COG0710), AroK2 (COG1685), AroH (COG4401), TrpB2 (COG1350)
